L-lysine biosynthesis via DAP pathway in Paenibacillus vortex V453

Class: Amino-acid biosynthesis. Proteins placed by automatic annotation (unreviewed entries).

Sub-pathway: (S)-tetrahydrodipicolinate from L-aspartate
Step 1 of 4: aspartate kinase (EC 2.7.2.4). Genes: PVOR_22419 (A0A2R9SRQ8), PVOR_12940 (A0A2R9SWQ7)
  L-aspartate + ATP = 4-phospho-L-aspartate + ADP [RHEA:23776]
Step 3 of 4: 4-hydroxy-tetrahydrodipicolinate synthase (EC 4.3.3.7). Genes: dapA (PVOR_22414, A0A2R9SRT6), dapA (PVOR_17704, A0A2R9STN2), dapA (PVOR_18629, A0A2R9SU52)
  L-aspartate 4-semialdehyde + pyruvate = (2S,4S)-4-hydroxy-2,3,4,5-tetrahydrodipicolinate + H2O + H(+) [RHEA:34171]
Step 4 of 4: 4-hydroxy-tetrahydrodipicolinate reductase (EC 1.17.1.8). Genes: dapB (PVOR_13689, A0A2R9SVP5)
  (S)-2,3,4,5-tetrahydrodipicolinate + NAD(+) + H2O = (2S,4S)-4-hydroxy-2,3,4,5-tetrahydrodipicolinate + NADH + H(+) [RHEA:35323]
  (S)-2,3,4,5-tetrahydrodipicolinate + NADP(+) + H2O = (2S,4S)-4-hydroxy-2,3,4,5-tetrahydrodipicolinate + NADPH + H(+) [RHEA:35331]

Sub-pathway: DL-2,6-diaminopimelate from (S)-tetrahydrodipicolinate
Step 1 of 1: diaminopimelate dehydrogenase (EC 1.4.1.16). Genes: PVOR_26810 (A0A2R9SNH8)
  meso-2,6-diaminopimelate + NADP(+) + H2O = (S)-2-amino-6-oxoheptanedioate + NH4(+) + NADPH + H(+) [RHEA:13561]

Sub-pathway: DL-2,6-diaminopimelate from LL-2,6-diaminopimelate
Step 1 of 1: diaminopimelate epimerase (EC 5.1.1.7). Genes: dapF (PVOR_12140, A0A2R9SWF4)
  (2S,6S)-2,6-diaminopimelate = meso-2,6-diaminopimelate [RHEA:15393]

Sub-pathway: L-lysine from DL-2,6-diaminopimelate
Step 1 of 1: diaminopimelate decarboxylase (EC 4.1.1.20). Genes: lysA (PVOR_13254, A0A2R9SVE4)
  meso-2,6-diaminopimelate + H(+) = L-lysine + CO2 [RHEA:15101]
